# Ift122
Organism: Mus musculus (translated from human by orthology)
Identifier: Q6NWV3
Protein name: Intraflagellar transport protein 122 homolog

Regulation collected from pathway and interaction resources:
Ar (Androgen receptor) regulates transcription of Ift122 [HTRIdb; PMID 20610535]
Esr1 (Estrogen receptor) regulates transcription of Ift122 [HTRIdb, PAZAR, ReMap, DoRothEA confidence B; PMID 18414489]
Binding partners, no direction known: Wdr19 [HINT, IntAct; PMID 27932497, 33961781, 36462505, 36775821]